A KEGG organism pathway
Organism: Clinocottus analis (woolly sculpin) (Eukaryotes > Animals > Fishes > other Teleostei)
The steps and any description are KEGG's general ones. This genome's genes are matched to them by orthology.

Genes:
rps27a (137779653): ubiquitin-small subunit ribosomal protein S27Ae [K02977]
skp1 (137803106): S-phase kinase-associated protein 1 [K03094]
traf6 (137785725): TNF receptor-associated factor 6 [K03175; EC 2.3.2.27]
uba7 (137796319): ubiquitin-activating enzyme E1 [K03178; EC 6.2.1.45]
uba1 (137799829): ubiquitin-activating enzyme E1 [K03178; EC 6.2.1.45]
137788714: cullin 1 [K03347]
anapc2 (137786396): anaphase-promoting complex subunit 2 [K03349]
anapc4 (137795328): anaphase-promoting complex subunit 4 [K03351]
anapc5 (137779172): anaphase-promoting complex subunit 5 [K03352]
cdc16 (137783299): anaphase-promoting complex subunit 6 [K03353]
anapc7 (137778875): anaphase-promoting complex subunit 7 [K03354]
cdc23 (137802628): anaphase-promoting complex subunit 8 [K03355]
anapc10 (137792250): anaphase-promoting complex subunit 10 [K03357]
anapc11 (137793221): anaphase-promoting complex subunit 11 [K03358]
cdc26 (137779321): anaphase-promoting complex subunit 12 [K03359]
137793327: F-box and WD-40 domain protein 1/11 [K03362]
cdc20 (137782013): cell division cycle 20, cofactor of APC complex [K03363]
fzr1b (137781084): fizzy-related protein homolog [K03364]
137782265: fizzy-related protein homolog [K03364]
rbx1 (137786626): E3 ubiquitin-protein ligase RBX1 [K03868; EC 2.3.2.32]
cul3b (137790700): cullin 3 [K03869]
137803352: cullin 3 [K03869]
cul2 (137789065): cullin 2 [K03870]
vhl (137796518): von Hippel-Lindau disease tumor supressor [K03871]
eloca (137788792): elongin-C [K03872]
elob (137787018): elongin-B [K03873]
137789317: elongin-B [K03873]
skp2 (137784011): F-box and leucine-rich repeat protein 1 (S-phase kinase-associated protein 2) [K03875]
siah1 (137804381): E3 ubiquitin-protein ligase SIAH1 [K04506; EC 2.3.2.27]
137783742: ubiquitin-conjugating enzyme E2 L3-like [K04552; EC 2.3.2.23]
137803225: ubiquitin-conjugating enzyme E2 G2 [K04555; EC 2.3.2.23]
prkn (137803395): parkin [K04556; EC 2.3.2.31]
ube2ka (137791545): ubiquitin-conjugating enzyme (huntingtin interacting protein 2) [K04649; EC 2.3.2.23]
ube2kb (137794891): ubiquitin-conjugating enzyme (huntingtin interacting protein 2) [K04649; EC 2.3.2.23]
smurf2 (137786334): E3 ubiquitin ligase SMURF1/2 [K04678; EC 2.3.2.26]
smurf1 (137786503): E3 ubiquitin ligase SMURF1/2 [K04678; EC 2.3.2.26]
137795094: E3 ubiquitin ligase SMURF1/2 [K04678; EC 2.3.2.26]
socs1a (137786883): suppressor of cytokine signaling 1a [K04694]
socs3a (137786697): suppressor of cytokine signaling 3 [K04696]
socs3b (137789238): suppressor of cytokine signaling 3 [K04696]
137783413: E3 SUMO-protein ligase PIAS1 [K04706; EC 2.3.2.-]
pias1b (137804341): E3 SUMO-protein ligase PIAS1 [K04706; EC 2.3.2.-]
cbl (137790120): E3 ubiquitin-protein ligase CBL [K04707; EC 2.3.2.27]
137802527: E3 ubiquitin-protein ligase CBL [K04707; EC 2.3.2.27]
xiap (137791354): E3 ubiquitin-protein ligase XIAP [K04725; EC 2.3.2.27]
wwp2 (137804429): NEDD4-like E3 ubiquitin-protein ligase WWP2 [K05630; EC 2.3.2.26]
itcha (137796236): E3 ubiquitin-protein ligase Itchy [K05632; EC 2.3.2.26]
itchb (137800215): E3 ubiquitin-protein ligase Itchy [K05632; EC 2.3.2.26]
137788476: NEDD4-like E3 ubiquitin-protein ligase WWP1 [K05633; EC 2.3.2.26]
mdm2 (137791526): E3 ubiquitin-protein ligase Mdm2 [K06643; EC 2.3.2.27]
ube2c (137796522): ubiquitin-conjugating enzyme E2 C [K06688; EC 2.3.2.23]
137780003: ubiquitin-conjugating enzyme E2 D [K06689; EC 2.3.2.23]
137782691: ubiquitin-conjugating enzyme E2 D [K06689; EC 2.3.2.23]
137787335: ubiquitin-conjugating enzyme E2 D [K06689; EC 2.3.2.23]
ube2d2 (137789359): ubiquitin-conjugating enzyme E2 D [K06689; EC 2.3.2.23]
ube2d1b (137789568): ubiquitin-conjugating enzyme E2 D [K06689; EC 2.3.2.23]
ube2d4 (137805084): ubiquitin-conjugating enzyme E2 D [K06689; EC 2.3.2.23]
137778941: Rho-related BTB domain-containing protein 1/2 [K07868]
rhobtb4 (137805067): Rho-related BTB domain-containing protein 1/2 [K07868]
mid1 (137783288): midline 1 [K08285; EC 2.3.2.27]
137794061: midline 1 [K08285; EC 2.3.2.27]
ubb (137802802): ubiquitin B/C [K08770]
stub1 (137789905): STIP1 homology and U-box containing protein 1 [K09561; EC 2.3.2.27]
fbxo2 (137796581): F-box protein 2 [K10099]
ddb2 (137804169): DNA damage-binding protein 2 [K10140]
cop1 (137782287): E3 ubiquitin-protein ligase RFWD2 [K10143; EC 2.3.2.27]
rchy1 (137778895): RING finger and CHY zinc finger domain-containing protein 1 [K10144; EC 2.3.2.27]
137792948: F-box/WD repeat-containing protein 7 isoform X1 [K10260]
fbxw8 (137804930): F-box and WD-40 domain protein 8 [K10264]
si:rp71-68n21.9 (137782807): kelch-like protein 9/13 [K10447]
klhl13 (137802715): kelch-like protein 9/13 [K10447]
keap1b (137799619): kelch-like protein 19 [K10456]
keap1a (137802551): kelch-like protein 19 [K10456]
ercc8 (137779028): DNA excision repair protein ERCC-8 [K10570]
det1 (137804117): de-etiolated-1 [K10571]
137794921: ubiquitin-conjugating enzyme E2 A [K10573; EC 2.3.2.23]
ube2al (137803366): ubiquitin-conjugating enzyme E2 A [K10573; EC 2.3.2.23]
ube2b (137802689): ubiquitin-conjugating enzyme E2 B [K10574; EC 2.3.2.23]
137779184: ubiquitin-conjugating enzyme E2 G1 [K10575; EC 2.3.2.23]
137783522: ubiquitin-conjugating enzyme E2 G1 [K10575; EC 2.3.2.23]
ube2g1a (137802830): ubiquitin-conjugating enzyme E2 G1 [K10575; EC 2.3.2.23]
ube2h (137791559): ubiquitin-conjugating enzyme E2 H [K10576; EC 2.3.2.23]
137804111: ubiquitin-conjugating enzyme E2 H [K10576; EC 2.3.2.23]
137786943: ubiquitin-conjugating enzyme E2 I [K10577]
ube2ib (137789853): ubiquitin-conjugating enzyme E2 I [K10577]
ube2j1 (137786087): ubiquitin-conjugating enzyme E2 J1 [K10578; EC 2.3.2.23]
ube2m (137803434): ubiquitin-conjugating enzyme E2 M [K10579; EC 2.3.2.34]
ube2nb (137791500): ubiquitin-conjugating enzyme E2 N [K10580; EC 2.3.2.23]
ube2na (137803887): ubiquitin-conjugating enzyme E2 N [K10580; EC 2.3.2.23]
ube2o (137795055): ubiquitin-conjugating enzyme E2 O [K10581; EC 2.3.2.24]
ube2ql1 (137785236): ubiquitin-conjugating enzyme E2 Q [K10582; EC 2.3.2.23]
137803323: ubiquitin-conjugating enzyme E2 Q [K10582; EC 2.3.2.23]
137804167: ubiquitin-conjugating enzyme E2 Q [K10582; EC 2.3.2.23]
ube2s (137781368): ubiquitin-conjugating enzyme E2 S [K10583; EC 2.3.2.23]
ube2z (137787141): ubiquitin-conjugating enzyme E2 Z [K10585; EC 2.3.2.23]
birc6 (137780026): baculoviral IAP repeat-containing protein 6 (apollon) [K10586; EC 2.3.2.23]
ube3a (137793969): ubiquitin-protein ligase E3 A [K10587; EC 2.3.2.26]
137795442: ubiquitin-protein ligase E3 A [K10587; EC 2.3.2.26]
ube3b (137805091): ubiquitin-protein ligase E3 B [K10588; EC 2.3.2.26]
ube3c (137788984): ubiquitin-protein ligase E3 C [K10589; EC 2.3.2.26]
trip12 (137790310): E3 ubiquitin-protein ligase TRIP12 [K10590; EC 2.3.2.26]
nedd4a (137785258): E3 ubiquitin-protein ligase NEDD4 [K10591; EC 2.3.2.26]
huwe1 (137800717): E3 ubiquitin-protein ligase HUWE1 [K10592; EC 2.3.2.26]
ubr5 (137780875): E3 ubiquitin-protein ligase EDD1 [K10593; EC 2.3.2.26]
herc2 (137795565): E3 ubiquitin-protein ligase HERC2 [K10595; EC 2.3.2.26]
ube4a (137790701): ubiquitin conjugation factor E4 A [K10596; EC 2.3.2.27]
ube4b (137800361): ubiquitin conjugation factor E4 B [K10597; EC 2.3.2.27]
ppil2 (137779230): peptidyl-prolyl cis-trans isomerase-like 2 [K10598; EC 5.2.1.8]
prpf19 (137790019): pre-mRNA-processing factor 19 [K10599; EC 2.3.2.27]
ubox5 (137805369): U-box domain-containing protein 5 [K10600; EC 2.3.2.27]
syvn1 (137779392): E3 ubiquitin-protein ligase synoviolin [K10601; EC 2.3.2.27]
137781662: E3 ubiquitin-protein ligase NHLRC1 [K10602; EC 2.3.2.27]
aire (137802207): autoimmune regulator [K10603]
mgrn1b (137786795): E3 ubiquitin-protein ligase MGRN1 [K10604; EC 2.3.2.27]
137790037: breast cancer type 1 susceptibility protein [K10605; EC 2.3.2.27]
fancl (137801918): E3 ubiquitin-protein ligase FANCL [K10606; EC 2.3.2.27]
trim32 (137783443): tripartite motif-containing protein 32 [K10607; EC 2.3.2.27]
trim37 (137802485): tripartite motif-containing protein 37 [K10608; EC 2.3.2.27]
cul4a (137787473): cullin 4 [K10609]
cul4b (137794729): cullin 4 [K10609]
ddb1 (137785941): DNA damage-binding protein 1 [K10610]
rnf7 (137790623): RING-box protein 2 [K10611]
137790614: cullin 5 [K10612]
cul5b (137802460): cullin 5 [K10612]
herc3 (137793039): E3 ubiquitin-protein ligase HERC3 [K10614; EC 2.3.2.26]
137804177: E3 ubiquitin-protein ligase HERC3 [K10614; EC 2.3.2.26]
herc4 (137779535): E3 ubiquitin-protein ligase HERC4 [K10615; EC 2.3.2.26]
sae1 (137790099): ubiquitin-like 1-activating enzyme E1 A [K10684; EC 6.2.1.45]
uba2 (137804331): ubiquitin-like 1-activating enzyme E1 B [K10685; EC 6.2.1.45]
uba3 (137796302): NEDD8-activating enzyme E1 [K10686; EC 6.2.1.64]
137800445: NEDD8-activating enzyme E1 [K10686; EC 6.2.1.64]
ube2wb (137788721): ubiquitin-conjugating enzyme E2 W [K10688; EC 2.3.2.23, 2.3.2.25]
uba6 (137794918): ubiquitin-activating enzyme E1-like protein 2 [K10699; EC 6.2.1.45]
anapc13 (137803816): anaphase-promoting complex subunit 13 [K12456]
nedd4l (137784090): E3 ubiquitin-protein ligase NEDD4-like [K13305; EC 2.3.2.26]
birc2 (137802721): baculoviral IAP repeat-containing protein 2/3 [K16060]
birc7 (137800332): baculoviral IAP repeat-containing protein 7/8 [K16061]
pias2 (137779047): E3 SUMO-protein ligase PIAS2 [K16063; EC 2.3.2.-]
pias4a (137794639): E3 SUMO-protein ligase PIAS4 [K16065; EC 2.3.2.27]
ube2e2 (137781436): ubiquitin-conjugating enzyme E2 E [K20217; EC 2.3.2.23]
137781521: ubiquitin-conjugating enzyme E2 E [K20217; EC 2.3.2.23]
ube2e1 (137784461): ubiquitin-conjugating enzyme E2 E [K20217; EC 2.3.2.23]
137784542: ubiquitin-conjugating enzyme E2 E [K20217; EC 2.3.2.23]
cblb (137802666): E3 ubiquitin-protein ligase CBL-B [K22517; EC 2.3.2.27]
cblc (137781410): E3 ubiquitin-protein ligase CBL-C [K22518; EC 2.3.2.27]
anapc15 (137790734): anaphase-promoting complex subunit 15 [K25228]
anapc16 (137789322): anaphase-promoting complex subunit 16 [K25229]

Name of this pathway: Ubiquitin mediated proteolysis - Clinocottus analis (woolly sculpin)
KEGG pathway cana04120
Class: Genetic Information Processing > Folding, sorting and degradation
